Endocrine and other factor-regulated calcium reabsorption - Suncus etruscus (white-toothed pygmy shrew)
KEGG pathway setr04961
Organism: Suncus etruscus (white-toothed pygmy shrew) (Eukaryotes > Animals > Mammals > Eulipotyphla)
The steps and any description are KEGG's general ones. This genome's genes are matched to them by orthology.
Class: Organismal Systems > Excretory system

Calcium (Ca2+) is essential for numerous physiological functions including intracellular signalling processes, neuronal excitability, muscle contraction and bone formation. Therefore, its homeostasis is finely maintained through the coordination of intestinal absorption, renal reabsorption, and bone resorption. In kidney, the late part of the distal convoluted tubule (DCT) and the connecting tubule (CNT) are the site of active Ca2+ transport and precisely regulate Ca2+ reabsorption. Following Ca2+ entry through TRPV5, Ca2+ bound to calbindin-D28K diffuses to the basolateral side, where it is extruded into the blood compartment through NCX1 and to a lesser extent PMCA1b. In the urinary compartment, both klotho and tissue kallikrein (TK) increase the apical abundance of TRPV5. In the blood compartment, PTH, 1,25(OH)2D3 and estrogen increase the transcription and protein expression of the luminal Ca2+ channels, calbindins, and the extrusion systems.

[Interactions and regulation (reference wiring, genes placed by orthology)]
* PTH activates PTH1R.
* PTH1R activates GNAS/126013337 [GNAS].
* GNAS/126013337 [GNAS] activates ADCY6/ADCY9.
* ADCY6/ADCY9 activates 3',5'-Cyclic AMP.
* 3',5'-Cyclic AMP activates PRKACB/PRKACA.
* PRKACB/PRKACA activates 126010969 [TRPV5] by phosphorylation.
* Calcitriol binds VDR.
* VDR induces expression of 126010969 [TRPV5], CALB1 and SLC8A3/SLC8A1/SLC8A2.
* Estradiol-17beta binds ESR1.
* ESR1 induces expression of 126010969 [TRPV5], CALB1, ATP2B2 group (ATP2B2, ATP2B3, ATP2B4, ATP2B1, 125998817 [ATP2B]) and SLC8A3/SLC8A1/SLC8A2.
* RAB11A binds 126010969 [TRPV5].
* 126010969 [TRPV5] binds RAB11A.
* KL activates ATP1A1 group (ATP1A1, ATP1A3, ATP1B2, ATP1B4, ATP1B1, ATP1B3, 126013955 [ATP1A], 126014313 [ATP1A]).
* ATP1A1 group indirectly activates SLC8A3/SLC8A1/SLC8A2.
* 126028039 [KLK1_2] group (126028039 [KLK1_2], 126028043 [KLK1_2], 126028631 [KLK1_2], 126028632 [KLK1_2]) activates BDKRB2.
* BDKRB2 activates 126003511 [GNAQ].
* 126003511 [GNAQ] activates PLCB1 group (PLCB1, PLCB3, PLCB4, PLCB2).
* PLCB1 group activates Diacylglycerol.
* Diacylglycerol activates PRKCA/PRKCB/PRKCG.
* PRKCA/PRKCB/PRKCG activates 126010969 [TRPV5] by phosphorylation.
* KL activates 126010969 [TRPV5].
* Calcium cation binds CALB1.
* Calcium cation dissociates from CALB1.

[Genes]
* 126028039: kallikrein-1-like [K01325; EC 3.4.21.35]
* 126028043: kallikrein-1-like [K01325; EC 3.4.21.35]
* 126028631: blarina toxin-like [K01325; EC 3.4.21.35]
* 126028632: blarina toxin-like [K01325; EC 3.4.21.35]
* DNM1 (126009685): dynamin-1 isoform X1 [K01528; EC 3.6.5.5]
* DNM3 (126013371): dynamin-3 [K01528; EC 3.6.5.5]
* ATP1A1 (125997466): sodium/potassium-transporting ATPase subunit alpha-1 [K01539; EC 7.2.2.13]
* 126013955: sodium/potassium-transporting ATPase subunit alpha-2 [K01539; EC 7.2.2.13]
* 126014313: sodium/potassium-transporting ATPase subunit alpha-2-like [K01539; EC 7.2.2.13]
* ATP1A3 (126028103): sodium/potassium-transporting ATPase subunit alpha-3 [K01539; EC 7.2.2.13]
* ATP1B2 (125998024): sodium/potassium-transporting ATPase subunit beta-2 [K01540]
* ATP1B4 (125999530): protein ATP1B4 isoform X1 [K01540]
* ATP1B1 (126013460): sodium/potassium-transporting ATPase subunit beta-1 [K01540]
* ATP1B3 (126025554): sodium/potassium-transporting ATPase subunit beta-3 [K01540]
* PRKCA (126017297): protein kinase C alpha type [K02677; EC 2.7.11.13]
* BDKRB2 (126003583): B2 bradykinin receptor [K03916]
* PRKACB (126005939): cAMP-dependent protein kinase catalytic subunit beta isoform X1 [K04345; EC 2.7.11.11]
* PRKACA (126030328): cAMP-dependent protein kinase catalytic subunit alpha [K04345; EC 2.7.11.11]
* PTH1R (126014039): parathyroid hormone/parathyroid hormone-related peptide receptor [K04585]
* GNAS (126013317): LOW QUALITY PROTEIN: guanine nucleotide-binding protein G(s) subunit alpha [K04632]
* 126013337: neuroendocrine secretory protein 55-like [K04632]
* 126003511: guanine nucleotide-binding protein G(q) subunit alpha [K04634]
* CLTA (126009503): clathrin light chain A isoform X1 [K04644]
* CLTB (126011992): clathrin light chain B isoform X1 [K04645]
* CLTCL1 (125995114): clathrin heavy chain 2 [K04646]
* CLTC (126005881): LOW QUALITY PROTEIN: clathrin heavy chain 1 [K04646]
* 126010969: transient receptor potential cation channel subfamily V member 5-like [K04974]
* PTH (126018987): parathyroid hormone [K05261]
* SLC8A3 (126003977): sodium/calcium exchanger 3 isoform X1 [K05849]
* SLC8A1 (126023867): sodium/calcium exchanger 1 isoform X1 [K05849]
* SLC8A2 (126028196): sodium/calcium exchanger 2 [K05849]
* ATP2B2 (125998033): plasma membrane calcium-transporting ATPase 2 isoform X1 [K05850; EC 7.2.2.10]
* 125998817: LOW QUALITY PROTEIN: plasma membrane calcium-transporting ATPase 2-like [K05850; EC 7.2.2.10]
* ATP2B3 (125999420): plasma membrane calcium-transporting ATPase 3 isoform X1 [K05850; EC 7.2.2.10]
* ATP2B4 (126004171): plasma membrane calcium-transporting ATPase 4 isoform X1 [K05850; EC 7.2.2.10]
* ATP2B1 (126022729): plasma membrane calcium-transporting ATPase 1 isoform X1 [K05850; EC 7.2.2.10]
* PLCB1 (126017277): 1-phosphatidylinositol 4,5-bisphosphate phosphodiesterase beta-1 isoform X1 [K05858; EC 3.1.4.11]
* PLCB3 (126017588): 1-phosphatidylinositol 4,5-bisphosphate phosphodiesterase beta-3 [K05858; EC 3.1.4.11]
* PLCB4 (126018105): 1-phosphatidylinositol 4,5-bisphosphate phosphodiesterase beta-4 isoform X1 [K05858; EC 3.1.4.11]
* PLCB2 (126024570): 1-phosphatidylinositol 4,5-bisphosphate phosphodiesterase beta-2 [K05858; EC 3.1.4.11]
* RAB11A (126015867): ras-related protein Rab-11A [K07904]
* ADCY6 (126022668): adenylate cyclase type 6 [K08046; EC 4.6.1.1]
* ADCY9 (126001221): adenylate cyclase type 9 [K08049; EC 4.6.1.1]
* VDR (126022338): vitamin D3 receptor [K08539]
* ESR1 (125996530): estrogen receptor [K08550]
* AP2A2 (126019103): AP-2 complex subunit alpha-2 isoform X1 [K11824]
* AP2A1 (126027221): AP-2 complex subunit alpha-1 isoform X1 [K11824]
* AP2B1 (126006112): AP-2 complex subunit beta [K11825]
* AP2M1 (126012107): AP-2 complex subunit mu [K11826]
* AP2S1 (126028269): AP-2 complex subunit sigma [K11827]
* KL (126016196): klotho [K14756; EC 3.2.1.31]
* CALB1 (126020629): calbindin [K14757]
* PRKCB (126030861): protein kinase C beta type isoform X1 [K19662; EC 2.7.11.13]
* PRKCG (126027978): protein kinase C gamma type [K19663; EC 2.7.11.13]
* DNM2 (126030283): dynamin-2 isoform X1 [K23484; EC 3.6.5.5]
